Glutathione metabolism - Capnocytophaga canimorsus
KEGG pathway ccm00480
Organism: Capnocytophaga canimorsus (Prokaryotes > Bacteria > Bacteroidota > Capnocytophaga)
Derived from the reference map by orthology, which does not show that the pathway is active here.
Class: Metabolism > Metabolism of other amino acids

Reactions:
  Glutathione => Glutathione disulfide. Hydrogen peroxide + 2 Glutathione <=> Glutathione disulfide + 2 H2O (R00274, EC 1.11.1.9). Catalysed by glutathione peroxidase: Ccan_15710.
  Cys-Gly => Glycine + L-Cysteine. Cys-Gly + H2O <=> L-Cysteine + Glycine (R00899, EC 3.4.11.1, 3.4.11.2, 3.4.13.-). Catalysed by leucyl aminopeptidase: Ccan_18200; aminopeptidase N: Ccan_06710; dipeptidase D: Ccan_15100.
  R-S-Cysteinylglycine => S-Substituted L-cysteine + Glycine. R-S-Cysteinylglycine + H2O <=> S-Substituted L-cysteine + Glycine (R04951, EC 3.4.11.1, 3.4.11.2, 3.4.13.-). Catalysed by leucyl aminopeptidase: Ccan_18200; aminopeptidase N: Ccan_06710; dipeptidase D: Ccan_15100.
  NADP+ => NADPH. Isocitrate + NADP+ <=> 2-Oxoglutarate + CO2 + NADPH + H+ (R00267, EC 1.1.1.42). Catalysed by isocitrate dehydrogenase: Ccan_12080.
